Pathway: Galactose metabolism - Macrococcus animalis
KEGG pathway manm00052
Organism: Macrococcus animalis (Prokaryotes > Bacteria > Bacilli > Macrococcus)
Genes are placed on KEGG's reference pathway by orthology. The organism may not use every step.
Only part of this genome's gene assignments is listed here.
Class: Metabolism > Carbohydrate metabolism

## Reactions
* UDP-alpha-D-galactose <=> UDP-glucose. UDP-glucose <=> UDP-alpha-D-galactose (R00291, EC 5.1.3.2). Catalysed by UDP-glucose 4-epimerase: galE (ACMGE9_04270).
* D-Tagatose 6-phosphate <=> D-Tagatose 1,6-bisphosphate. D-Tagatose 6-phosphate + ATP <=> D-Tagatose 1,6-bisphosphate + ADP (R03236, EC 2.7.1.11, 2.7.1.144). Catalysed by 6-phosphofructokinase 1: pfkA (ACMGE9_10565); tagatose 6-phosphate kinase: lacC (ACMGE9_06480).
* D-Tagatose 1,6-bisphosphate <=> Glycerone phosphate + D-Glyceraldehyde 3-phosphate (R01069, EC 4.1.2.40). Catalysed by tagatose 1,6-diphosphate aldolase: lacD (ACMGE9_06475).
* D-Tagatose 6-phosphate <=> D-Tagatose 1,6-bisphosphate. CTP + D-Tagatose 6-phosphate <=> CDP + D-Tagatose 1,6-bisphosphate (R03237, EC 2.7.1.11). Catalysed by 6-phosphofructokinase 1: pfkA.
* D-Tagatose 6-phosphate <=> D-Tagatose 1,6-bisphosphate. UTP + D-Tagatose 6-phosphate <=> UDP + D-Tagatose 1,6-bisphosphate (R03238, EC 2.7.1.11). Catalysed by 6-phosphofructokinase 1: pfkA.
* D-Tagatose 6-phosphate <=> D-Tagatose 1,6-bisphosphate. ITP + D-Tagatose 6-phosphate <=> IDP + D-Tagatose 1,6-bisphosphate (R03239, EC 2.7.1.11). Catalysed by 6-phosphofructokinase 1: pfkA.
* Lactose => Lactose 6'-phosphate. Protein N(pi)-phospho-L-histidine + Lactose <=> Protein histidine + Lactose 6'-phosphate (R04393, EC 2.7.1.207). Catalysed by lactose PTS system EIIA component: ACMGE9_06470; lactose PTS system EIICB component: ACMGE9_06465.
* Lactose 6'-phosphate => D-Galactose 6-phosphate. Lactose 6'-phosphate + H2O <=> beta-D-Glucose + D-Galactose 6-phosphate (R03256, EC 3.2.1.85). Catalysed by 6-phospho-beta-galactosidase: lacG (ACMGE9_06460).
* D-Galactose 6-phosphate <=> D-Tagatose 6-phosphate (R03240, EC 5.3.1.26). Catalysed by galactose-6-phosphate isomerase: lacB (ACMGE9_06485), lacA (ACMGE9_06490).
* D-Glucose 1-phosphate <=> UDP-glucose. UTP + D-Glucose 1-phosphate <=> Diphosphate + UDP-glucose (R00289, EC 2.7.7.9). Catalysed by UTP--glucose-1-phosphate uridylyltransferase: galU (ACMGE9_01995).
